Carbohydrate metabolism > mannose metabolism > phosphosugar phosphatase
Tripterygium wilfordii, MapMan bin assignment (PLAZA 5.0)

Identifier: 3.6.4
Parent bin: Carbohydrate metabolism > mannose metabolism

Genes assigned to this bin (3):
- TWI14G0647
- TWI60G0624
- TWI60G1704
